Organism: Marchantia polymorpha
Source: MapMan bin assignment (PLAZA 5.0)

Genes assigned to this bin (3):
- Mapoly0121s0041
- Mapoly0003s0213
- Mapoly0109s0052

MapMan bin: Coenzyme metabolism > tetrahydrofolate metabolism > pterin biosynthesis > dihydroneopterin aldolase
Identifier: 7.5.2.3
Parent bin: Coenzyme metabolism > tetrahydrofolate metabolism > pterin biosynthesis
